Organism: Oleiphilus messinensis. Proteins placed by automatic annotation (unreviewed entries).

Sub-pathway: glycine from L-serine
Step 1 of 1: glycine hydroxymethyltransferase (EC 2.1.2.1). Genes: glyA (OLMES_0801, A0A1Y0I665), glyA (OLMES_5032, A0A1Y0IFX3)
  (6R)-5,10-methylene-5,6,7,8-tetrahydrofolate + glycine + H2O = (6S)-5,6,7,8-tetrahydrofolate + L-serine [RHEA:15481]

Pathway: glycine biosynthesis (amino-acid biosynthesis) in Oleiphilus messinensis.
